Phospholipid metabolism in Ileibacterium valens

Class: Lipid metabolism. Proteins placed by automatic annotation (unreviewed entries).

Member: acyl phosphate:glycerol-3-phosphate acyltransferase (EC 2.3.1.275). Genes: plsY (BO222_06200, A0A1U7NG51)
  an acyl phosphate + sn-glycerol 3-phosphate = a 1-acyl-sn-glycero-3-phosphate + phosphate [RHEA:34075]
